MapMan bin: RNA biosynthesis > RNA polymerase II-dependent transcription > transcription co-activation > MEDIATOR complex > regulatory kinase module > component MED13
Species: Selaginella moellendorffii
Database: MapMan bin assignment (PLAZA 5.0)
Identifier: 15.3.4.4.4.2
Parent bin: RNA biosynthesis > RNA polymerase II-dependent transcription > transcription co-activation > MEDIATOR complex > regulatory kinase module

Genes assigned to this bin (1):
- SMO365G0018
